Pathway: Methane metabolism - Antarcticirhabdus aurantiaca
KEGG pathway jav00680
Organism: Antarcticirhabdus aurantiaca (Prokaryotes > Bacteria > Alphaproteobacteria > Antarcticirhabdus)
Derived from the reference map by orthology, which does not show that the pathway is active here.
Class: Metabolism > Energy metabolism

Methane is metabolized principally by methanotrophs and methanogens in the global carbon cycle. Methanotrophs consume methane as the only source of carbon, while methanogens produce methane as a metabolic byproduct. Methylotrophs, which are microorganisms that can obtain energy for growth by oxidizing one-carbon compounds, such as methanol and methane, are situated between methanotrophs and methanogens. Methanogens can obtain energy for growth by converting a limited number of substrates to methane under anaerobic conditions. Three types of methanogenic pathways are known: CO2 to methane, methanol to methane, and acetate to methane. Methanogens use 2-mercaptoethanesulfonate (CoM; coenzyme M) as the terminal methyl carrier in methanogenesis and have four enzymes for CoM biosynthesis. Coenzyme B-Coenzyme M heterodisulfide reductase (Hdr), requiring for the final reaction steps of methanogenic pathway, is divided into two types: cytoplasmic HdrABC in most methanogens and membrane-bound HdrED in Methanosarcina species. In methanotrophs and methyltrophs methane is oxidized to form formaldehyde, which is at the diverging point for further oxidation to CO2 for energy source and assimilation for biosynthesis. There are three pathways that convert formaldehyde to C2 or C3 compounds: serine pathway, ribulose monophosphate pathway, and xylulose monophosphate pathway. The first two pathways are found in prokaryotes and the third is found in yeast. As a special case of methylotrophs, various amines can be used as carbon sources in trimethylamine metabolism.

Serine biosynthesis, glycerate-3P => serine (module M00020, complete in this genome):
1. 3-Phospho-D-glycerate => 3-Phosphonooxypyruvate. 3-Phospho-D-glycerate + NAD+ <=> 3-Phosphonooxypyruvate + NADH + H+ (R01513, EC 1.1.1.95). Catalysed by D-3-phosphoglycerate dehydrogenase / 2-oxoglutarate reductase: serA (OXU80_19680).
2. 3-Phosphonooxypyruvate => O-Phospho-L-serine. O-Phospho-L-serine + 2-Oxoglutarate <=> 3-Phosphonooxypyruvate + L-Glutamate (R04173, EC 2.6.1.52). Catalysed by phosphoserine aminotransferase: OXU80_19685.
3. O-Phospho-L-serine => L-Serine. O-Phospho-L-serine + H2O <=> L-Serine + Orthophosphate (R00582, EC 3.1.3.3). Catalysed by phosphoserine phosphatase: serB (OXU80_16580).

Further reactions:
  Glycine => L-Serine. 5,10-Methylenetetrahydrofolate + Glycine + H2O <=> Tetrahydrofolate + L-Serine (R00945, EC 2.1.2.1). Catalysed by glycine hydroxymethyltransferase: OXU80_16350, OXU80_12780.
  D-Glycerate => 2-Phospho-D-glycerate. D-Glycerate + ATP <=> 2-Phospho-D-glycerate + ADP (R08572, EC 2.7.1.165). Catalysed by glycerate 2-kinase: OXU80_00375.
  2-Phospho-D-glycerate <=> Phosphoenolpyruvate. 2-Phospho-D-glycerate <=> Phosphoenolpyruvate + H2O (R00658, EC 4.2.1.11). Catalysed by enolase 1/2/3: eno (OXU80_12105).
  Oxaloacetate => (S)-Malate. (S)-Malate + NAD+ <=> Oxaloacetate + NADH + H+ (R00342, EC 1.1.1.37). Catalysed by malate dehydrogenase: mdh (OXU80_28410).
  CO2 => Formylmethanofuran. Formylmethanofuran + 2 Oxidized ferredoxin + H2O <=> Methanofuran + 2 Reduced ferredoxin + CO2 + 2 H+ (R03015, EC 1.2.7.12). Catalysed by formylmethanofuran dehydrogenase subunit A: OXU80_18170; formylmethanofuran dehydrogenase subunit B: OXU80_18175; formylmethanofuran dehydrogenase subunit C: OXU80_18160.
  Formylmethanofuran => 5-Formyl-5,6,7,8-tetrahydromethanopterin. Formylmethanofuran + 5,6,7,8-Tetrahydromethanopterin <=> Methanofuran + 5-Formyl-5,6,7,8-tetrahydromethanopterin (R03390, EC 2.3.1.101). Catalysed by formylmethanofuran--tetrahydromethanopterin N-formyltransferase: fhcD (OXU80_18165).
  5-Formyl-5,6,7,8-tetrahydromethanopterin <=> 5,10-Methenyltetrahydromethanopterin. 5,10-Methenyltetrahydromethanopterin + H2O <=> 5-Formyl-5,6,7,8-tetrahydromethanopterin + H+ (R03464, EC 3.5.4.27). Catalysed by methenyltetrahydromethanopterin cyclohydrolase: mch (OXU80_18200).
  Acetate <=> Acetyl phosphate. ATP + Acetate <=> ADP + Acetyl phosphate (R00315, EC 2.7.2.1). Catalysed by acetate kinase: OXU80_15535.
  Acetate <=> Acetyl-CoA. ATP + Acetate + CoA <=> AMP + Diphosphate + Acetyl-CoA (R00235, EC 6.2.1.1). Catalysed by acetyl-CoA synthetase: OXU80_22715, acs (OXU80_28185).
  D-Glyceraldehyde 3-phosphate => (5-Formylfuran-3-yl)methyl phosphate. (5-Formylfuran-3-yl)methyl phosphate + Orthophosphate + 2 H2O <=> 2 D-Glyceraldehyde 3-phosphate (R10935, EC 4.2.3.153). Catalysed by (5-formylfuran-3-yl)methyl phosphate synthase: OXU80_03390.
  [5-(Aminomethyl)furan-3-yl]methyl phosphate => [5-(Aminomethyl)furan-3-yl]methyl diphosphate. [5-(Aminomethyl)furan-3-yl]methyl phosphate + ATP <=> [5-(Aminomethyl)furan-3-yl]methyl diphosphate + ADP (R11039, EC 2.7.4.31). Catalysed by 5-(aminomethyl)-3-furanmethanol phosphate kinase: OXU80_03395.
  (2R)-3-Sulfolactate => 3-Sulfopyruvate. (2R)-3-Sulfolactate + NAD+ <=> 3-Sulfopyruvate + NADH + H+ (R07136, EC 1.1.1.337, 1.1.1.37). Catalysed by malate dehydrogenase: mdh; L-2-hydroxycarboxylate dehydrogenase (NAD+): OXU80_24995.
  Trimethylamine => 2-(Methylthio)ethanesulfonate. Trimethylamine + Coenzyme M <=> 2-(Methylthio)ethanesulfonate + Dimethylamine (R09124, EC 2.1.1.250). Catalysed by trimethylamine---corrinoid protein Co-methyltransferase: OXU80_10375.
  Glycerone phosphate <=> D-Fructose 1,6-bisphosphate. D-Fructose 1,6-bisphosphate <=> Glycerone phosphate + D-Glyceraldehyde 3-phosphate (R01068, EC 4.1.2.13). Catalysed by fructose-bisphosphate aldolase, class I: OXU80_17115.
  D-Fructose 1,6-bisphosphate => D-Fructose 6-phosphate. D-Fructose 1,6-bisphosphate + H2O <=> D-Fructose 6-phosphate + Orthophosphate (R00762, EC 3.1.3.11). Catalysed by fructose-1,6-bisphosphatase I: OXU80_03280; fructose-1,6-bisphosphatase II / sedoheptulose-1,7-bisphosphatase: glpX (OXU80_11225).
  Methanol => Formaldehyde. Methanol + 2 Ferricytochrome cL <=> Formaldehyde + 2 Ferrocytochrome cL + 2 H+ (R01146, EC 1.1.2.10). Catalysed by lanthanide-dependent methanol dehydrogenase: OXU80_20900.
  L-Serine => 5,10-Methylenetetrahydromethanopterin. L-Serine + 5,6,7,8-Tetrahydromethanopterin <=> 5,10-Methylenetetrahydromethanopterin + Glycine + H2O (R09099, EC 2.1.2.1). Catalysed by glycine hydroxymethyltransferase: OXU80_16350, OXU80_12780.
  5,10-Methylenetetrahydromethanopterin => 5,10-Methenyltetrahydromethanopterin. 5,10-Methylenetetrahydromethanopterin + NADP+ <=> 5,10-Methenyltetrahydromethanopterin + NADPH (R08059, EC 1.5.1.-). Catalysed by methylene-tetrahydromethanopterin dehydrogenase: OXU80_18190.
  2-Phospho-D-glycerate <=> 3-Phospho-D-glycerate (R01518, EC 5.4.2.11). Catalysed by 2,3-bisphosphoglycerate-dependent phosphoglycerate mutase: OXU80_20480.
  Formate => CO2. Formate + NAD+ <=> H+ + CO2 + NADH (R00519, EC 1.17.1.9). Catalysed by formate dehydrogenase major subunit: fdhF (OXU80_08950), OXU80_11490; formate dehydrogenase iron-sulfur subunit: OXU80_08945, fdh3B (OXU80_11485); formate dehydrogenase subunit delta: OXU80_08960; formate dehydrogenase subunit gamma: OXU80_08940, OXU80_11480.
  Formylmethanofuran => Formate. Formylmethanofuran + H2O <=> Formate + Methanofuran (R08060, EC 1.2.7.12). Catalysed by formylmethanofuran dehydrogenase subunit A: OXU80_18170; formylmethanofuran dehydrogenase subunit B: OXU80_18175; formylmethanofuran dehydrogenase subunit C: OXU80_18160.
  Formaldehyde => Formate. Formaldehyde + NAD+ + H2O <=> Formate + NADH + H+ (R00604, EC 1.2.1.46). Catalysed by glutathione-independent formaldehyde dehydrogenase: OXU80_14350.
  S-(Hydroxymethyl)glutathione => S-Formylglutathione. S-(Hydroxymethyl)glutathione + NAD+ <=> S-Formylglutathione + NADH + H+ (R06983, EC 1.1.1.284). Catalysed by S-(hydroxymethyl)glutathione dehydrogenase / alcohol dehydrogenase: OXU80_15825.
  S-Formylglutathione => Formate. S-Formylglutathione + H2O <=> Formate + Glutathione (R00527, EC 3.1.2.12). Catalysed by S-formylglutathione hydrolase: fghA (OXU80_15830).
  5,6,7,8-Tetrahydromethanopterin + Formaldehyde => 5,10-Methylenetetrahydromethanopterin. 5,6,7,8-Tetrahydromethanopterin + Formaldehyde <=> 5,10-Methylenetetrahydromethanopterin + H2O (R08058, EC 4.2.1.147). Catalysed by 5,6,7,8-tetrahydromethanopterin hydro-lyase: fae (OXU80_18215), OXU80_19900.

Compounds on the reference map, across all species:
CO2; Pyruvate; Acetyl-CoA; Acetate; Oxaloacetate; Glycine; Glyoxylate; Formate; L-Serine; Formaldehyde; Phosphoenolpyruvate; L-Tyrosine; D-Fructose 6-phosphate; Tetrahydrofolate; Glycerone phosphate; D-Glyceraldehyde 3-phosphate; Methanol; 5,10-Methylenetetrahydrofolate; (S)-Malate; Hydroxypyruvate; Glycerone; 3-Phospho-D-glycerate; D-Ribulose 5-phosphate; Methylamine; Acetyl phosphate; D-Xylulose 5-phosphate; CO; D-Glycerate; 2-Oxoadipate; D-Fructose 1,6-bisphosphate; Tyramine; Dimethylamine; Trimethylamine; Sulfoacetaldehyde; 2-Phospho-D-glycerate; Methanofuran; Coenzyme F420; Formylmethanofuran; O-Phospho-L-serine; S-Formylglutathione; N-Methyl-L-glutamate; Reduced coenzyme F420; Trimethylamine N-oxide; 5,6,7,8-Tetrahydromethanopterin; 5-Formyl-5,6,7,8-tetrahydromethanopterin; Methane; 3-Phosphonooxypyruvate; Coenzyme M; 2-(Methylthio)ethanesulfonate; 5,10-Methenyltetrahydromethanopterin; L-Malyl-CoA; 5,10-Methylenetetrahydromethanopterin; 5-Methyl-5,6,7,8-tetrahydromethanopterin; Coenzyme B; 5-Amino-6-(1-D-ribitylamino)uracil; Coenzyme M 7-mercaptoheptanoylthreonine-phosphate heterodisulfide; 3-Sulfopyruvate; D-arabino-Hex-3-ulose 6-phosphate; (2R)-O-Phospho-3-sulfolactate; (2R)-3-Sulfolactate; S-(Hydroxymethyl)glutathione; (R)-(Homo)2-citrate; 2-Oxopimelate; 2-Oxosuberate; 7-Oxoheptanoic acid; 7-Mercaptoheptanoic acid; 7-Mercaptoheptanoylthreonine; (-)-threo-Iso(homo)2-citrate; (R)-(Homo)3-citrate; (-)-threo-Iso(homo)3-citrate; 5-Methyl-H4SPT; Tetrahydrosarcinapterin; Coenzyme F420-3; Coenzyme F420-1; Coenzyme F420-0; 7,8-Didemethyl-8-hydroxy-5-deazariboflavin; (2S)-Lactyl-2-diphospho-5'-guanosine; (2S)-2-Phospholactate; cis-(Homo)2-aconitate; cis-(Homo)3-aconitate; gamma-Glutamyltyramine; (5-Formylfuran-3-yl)methyl phosphate; [5-(Aminomethyl)furan-3-yl]methyl phosphate; [5-(Aminomethyl)furan-3-yl]methyl diphosphate; (4-{4-[2-(gamma-L-Glutamylamino)ethyl]phenoxymethyl}furan-2-yl)methanamine; 5-Amino-5-(4-hydroxybenzyl)-6-(D-ribitylimino)-5,6-dihydrouracil; Dehydro coenzyme F420-0; Enolpyruvoyl-2-diphospho-5'-guanosine

Modules complete in this genome:
  Serine biosynthesis, glycerate-3P => serine (M00020)

Related pathways:
  Glycolysis / Gluconeogenesis; Pentose phosphate pathway; Glycine, serine and threonine metabolism; Lysine biosynthesis; Glyoxylate and dicarboxylate metabolism; Other carbon fixation pathways; Riboflavin metabolism; Folate biosynthesis; Nitrogen metabolism; Sulfur metabolism
